L-threonine biosynthesis in Syntrophothermus lipocalidus DSM 12680

Class: Amino-acid biosynthesis. Proteins placed by automatic annotation (unreviewed entries).

Sub-pathway: L-threonine from L-aspartate
Step 1 of 5: aspartate kinase (EC 2.7.2.4). Genes: Slip_1467 (D7CNE5)
  L-aspartate + ATP = 4-phospho-L-aspartate + ADP [RHEA:23776]
Step 2 of 5: aspartate-semialdehyde dehydrogenase (EC 1.2.1.11). Genes: asd (Slip_1025, D7CM69)
  L-aspartate 4-semialdehyde + phosphate + NADP(+) = 4-phospho-L-aspartate + NADPH + H(+) [RHEA:24284]
Step 3 of 5: homoserine dehydrogenase (EC 1.1.1.3). Genes: Slip_1468 (D7CNE6)
  L-homoserine + NADP(+) = L-aspartate 4-semialdehyde + NADPH + H(+) [RHEA:15761]
